Organism: Calamus simplicifolius
Source: MapMan bin assignment (PLAZA 5.0)

Genes assigned to this bin (2):
- CALSI_Maker00001241
- CALSI_Maker00011744

MapMan bin: RNA processing > pre-mRNA splicing > spliceosome-associated non-snRNP MOS4-associated complex (MAC) > associated components > component SKIP/MAC6
Identifier: 16.2.5.2.2
Parent bin: RNA processing > pre-mRNA splicing > spliceosome-associated non-snRNP MOS4-associated complex (MAC) > associated components
